MapMan bin: Photosynthesis > CAM/C4 photosynthesis > NAD-dependent malate dehydrogenase
Species: Arabidopsis thaliana
Database: MapMan bin assignment (Mercator4 X4, Ensembl Plants 39)
Identifier: 1.4.2
Parent bin: Photosynthesis > CAM/C4 photosynthesis

Genes assigned to this bin (2):
- c-NAD-MDH2 (Lactate/malate dehydrogenase family protein)
- c-NAD-MDH3 (Lactate/malate dehydrogenase family protein)
